# Glycosphingolipid biosynthesis - ganglio series - Eriocheir sinensis (Chinese mitten crab)
KEGG pathway esn00604
Organism: Eriocheir sinensis (Chinese mitten crab) (Eukaryotes > Animals > other Arthropods > Crustaceans)
Derived from the reference map by orthology, which does not show that the pathway is active here.
Class: Metabolism > Glycan biosynthesis and metabolism

Reactions
- GA2 => Asialo-GM1. UDP-D-galactose + GA2 <=> UDP + Asialo-GM1 (R05956, EC 2.4.1.62). Catalysed by ganglioside galactosyltransferase: 126984679.
- GM2 => GM1. UDP-D-galactose + GM2 <=> UDP + GM1 (R05941, EC 2.4.1.62). Catalysed by ganglioside galactosyltransferase: 126984679.
- GM1 => GM2. GM1 + H2O <=> GM2 + D-Galactose (R06010, EC 3.2.1.23). Catalysed by beta-galactosidase: 127004953.
- GM2 => GM3. GM2 + H2O <=> GM3 + N-Acetyl-D-galactosamine (R06004, EC 3.2.1.52). Catalysed by hexosaminidase: 126981623, 126981624, 126981725, 126984238, 126984363, 126991198, 126995477, 127001653, 127007400, 127009228.
- GD2 => GD1b. UDP-D-galactose + GD2 <=> UDP + GD1b (R05948, EC 2.4.1.62). Catalysed by ganglioside galactosyltransferase: 126984679.
- GT2 => GT1c. UDP-D-galactose + GT2 <=> UDP + GT1c (R05953, EC 2.4.1.62). Catalysed by ganglioside galactosyltransferase: 126984679.

Other genes on the map
- 127004396: acetyl-coenzyme A transporter 1-like isoform X1 [K03372; EC 2.3.1.-]
